TRNA-queuosine biosynthesis in Kineobactrum sediminis

Class: tRNA modification. Proteins placed by automatic annotation (unreviewed entries).

Member: preQ1 synthase (EC 1.7.1.13). Genes: queF (CWI75_07805, A0A2N5Y4H4)
  7-aminomethyl-7-carbaguanine + 2 NADP(+) = 7-cyano-7-carbaguanine + 2 NADPH + 3 H(+) [RHEA:13409]
Member: tRNA-guanosine(34) preQ1 transglycosylase (EC 2.4.2.29). Genes: tgt (CWI75_16340, A0A2N5XYT2)
  7-aminomethyl-7-carbaguanine + guanosine(34) in tRNA = 7-aminomethyl-7-carbaguanosine(34) in tRNA + guanine [RHEA:24104]
Member: S-adenosylmethionine:tRNA ribosyltransferase-isomerase (EC 2.4.99.17). Genes: queA (CWI75_16335, A0A2N5XYH3)
  7-aminomethyl-7-carbaguanosine(34) in tRNA + S-adenosyl-L-methionine = epoxyqueuosine(34) in tRNA + adenine + L-methionine + 2 H(+) [RHEA:32155]
Member: epoxyqueuosine reductase (EC 1.17.99.6). Genes: queG (CWI75_13855, A0A2N5Y0B4)
  epoxyqueuosine(34) in tRNA + AH2 = queuosine(34) in tRNA + A + H2O [RHEA:32159]
